Organism: Oryza sativa Kitaake
Source: MapMan bin assignment (PLAZA 5.0)

MRNA polyadenylation (31):
OsKitaake03g155200 OsKitaake01g294100 OsKitaake03g418300 OsKitaake10g106600 OsKitaake12g049600 OsKitaake02g339900 OsKitaake05g224700 OsKitaake04g313900 OsKitaake01g473500 OsKitaake03g343000 OsKitaake09g206200 OsKitaake08g194600 OsKitaake09g203100 OsKitaake12g184400 OsKitaake11g052700 OsKitaake07g284500 OsKitaake07g280500 OsKitaake01g289000 OsKitaake02g097000 OsKitaake02g090800 OsKitaake06g082200 OsKitaake06g135000 OsKitaake04g055600 OsKitaake03g321200 OsKitaake08g056300
OsKitaake04g241200 OsKitaake09g090800 OsKitaake06g252400 OsKitaake08g144200 OsKitaake06g186700 OsKitaake09g137500

SnRNA maturation (7):
OsKitaake01g002800, OsKitaake01g064100, OsKitaake03g107100, OsKitaake03g107200, OsKitaake03g133300, OsKitaake03g418300, OsKitaake11g048050

MapMan bin: RNA processing > RNA 3'-end processing
Identifier: 16.3
Parent bin: RNA processing
Child terms with annotated genes: RNA processing > RNA 3'-end processing > mRNA polyadenylation (31); RNA processing > RNA 3'-end processing > snRNA maturation (7)
